Siroheme biosynthesis in Nitrosomonas oligotropha

Class: Porphyrin-containing compound metabolism. Proteins placed by automatic annotation (unreviewed entries).

Sub-pathway: precorrin-2 from uroporphyrinogen III
Step 1 of 1: uroporphyrinogen-III C-methyltransferase (EC 2.1.1.107); precorrin-2 dehydrogenase (EC 1.3.1.76); sirohydrochlorin ferrochelatase (EC 4.99.1.4). Genes: cysG (SAMN05216333_103124, A0A1H8LAT6)
  uroporphyrinogen III + 2 S-adenosyl-L-methionine = precorrin-2 + 2 S-adenosyl-L-homocysteine + H(+) [RHEA:32459]
  precorrin-2 + NAD(+) = sirohydrochlorin + NADH + 2 H(+) [RHEA:15613]
  siroheme + 2 H(+) = sirohydrochlorin + Fe(2+) [RHEA:24360]
